# Vitamin B6 metabolism - Mobiluncus curtisii
KEGG pathway mcu00750
Organism: Mobiluncus curtisii (Prokaryotes > Bacteria > Actinomycetota > Mobiluncus)
Derived from the reference map by orthology, which does not show that the pathway is active here.
Class: Metabolism > Metabolism of cofactors and vitamins

[Reactions]
- 2-Oxo-3-hydroxy-4-phosphobutanoate <=> O-Phospho-4-hydroxy-L-threonine. O-Phospho-4-hydroxy-L-threonine + 2-Oxoglutarate <=> 2-Oxo-3-hydroxy-4-phosphobutanoate + L-Glutamate (R05085, EC 2.6.1.52). Catalysed by phosphoserine aminotransferase: HMPREF0573_10491.
- D-Ribose 5-phosphate + D-Glyceraldehyde 3-phosphate + L-Glutamine => Pyridoxal phosphate. D-Ribose 5-phosphate + D-Glyceraldehyde 3-phosphate + L-Glutamine <=> Pyridoxal phosphate + L-Glutamate + 3 H2O + Orthophosphate (R10089, EC 4.3.3.6). Catalysed by pyridoxal 5'-phosphate synthase pdxS subunit: HMPREF0573_11752; pyridoxal 5'-phosphate synthase pdxT subunit: pdxT (HMPREF0573_11751).
- O-Phospho-4-hydroxy-L-threonine => 4-Hydroxy-L-threonine. O-Phospho-4-hydroxy-L-threonine + H2O <=> 4-Hydroxy-L-threonine + Orthophosphate (R05086, EC 4.2.3.1). Catalysed by threonine synthase: thrC (HMPREF0573_10379).

[Modules complete in this genome]
- Pyridoxal phosphate biosynthesis, R5P + glyceraldehyde-3P + glutamine => pyridoxal-P (M00916)
